Organism: Ananas comosus
Source: MapMan bin assignment (PLAZA 5.0)

Genes assigned to this bin (8):
Aco000439 Aco006849 Aco011783 Aco012344 LOC109709986 LOC109717701 LOC109718955 LOC109722611

MapMan bin: Solute transport > porins > voltage-gated anion channel (VDAC)
Identifier: 24.4.1
Parent bin: Solute transport > porins
